# Fructose and mannose metabolism - Shewanella zhangzhouensis
KEGG pathway szh00051
Organism: Shewanella zhangzhouensis (Prokaryotes > Bacteria > other Gammaproteobacteria > Shewanella)
Projected from a reference pathway through KEGG orthologs, so not all of it need apply to this organism.
Class: Metabolism > Carbohydrate metabolism

Reactions:
* D-Mannose 6-phosphate <=> D-Mannose 1-phosphate (R01818, EC 5.4.2.8). Catalysed by phosphomannomutase: K0H63_06460.
* D-Fructose => D-Fructose 6-phosphate. ATP + D-Fructose <=> ADP + D-Fructose 6-phosphate (R00760, EC 2.7.1.4). Catalysed by fructokinase: K0H63_01535, K0H63_03195, mak (K0H63_07535), mak (K0H63_12480).
* D-Fructose 1,6-bisphosphate => D-Fructose 6-phosphate. D-Fructose 1,6-bisphosphate + H2O <=> D-Fructose 6-phosphate + Orthophosphate (R00762, EC 3.1.3.11). Catalysed by fructose-1,6-bisphosphatase I: K0H63_03380.
* D-Fructose 1,6-bisphosphate <=> D-Glyceraldehyde 3-phosphate. D-Fructose 1,6-bisphosphate <=> Glycerone phosphate + D-Glyceraldehyde 3-phosphate (R01068, EC 4.1.2.13). Catalysed by fructose-bisphosphate aldolase, class II: fba (K0H63_15225).
* D-Glyceraldehyde 3-phosphate <=> Glycerone phosphate (R01015, EC 5.3.1.1). Catalysed by triosephosphate isomerase (TIM): tpiA (K0H63_05200).
* D-Fructose 1-phosphate <=> Glycerone phosphate + D-Glyceraldehyde (R02568, EC 4.1.2.13). Catalysed by fructose-bisphosphate aldolase, class II: fba.
* D-Mannitol 1-phosphate <=> Mannitol. D-Mannitol 1-phosphate + H2O <=> Mannitol + Orthophosphate (R02167, EC 3.1.3.22). Catalysed by mannitol-1-/sugar-/sorbitol-6-/2-deoxyglucose-6-phosphatase: hxpB (K0H63_02040).
